Pathway: Biosynthesis of unsaturated fatty acids - Phaethon lepturus (White-tailed tropicbird)
KEGG pathway plet01040
Organism: Phaethon lepturus (White-tailed tropicbird) (Eukaryotes > Animals > Birds > other Neoaves)
The steps and any description are KEGG's general ones. This genome's genes are matched to them by orthology.
Class: Metabolism > Lipid metabolism

[beta-Oxidation, peroxisome, VLCFA (module M00861, complete in this genome)]
1) (6Z,9Z,12Z,15Z,18Z,21Z)-Tetracosahexaenoyl-CoA => (2E,6Z,9Z,12Z,15Z,18Z,21Z)-Tetracosaheptaenoyl-CoA. (6Z,9Z,12Z,15Z,18Z,21Z)-Tetracosahexaenoyl-CoA + Oxygen <=> (2E,6Z,9Z,12Z,15Z,18Z,21Z)-Tetracosaheptaenoyl-CoA + Hydrogen peroxide (R07934, EC 1.3.3.6). Catalysed by acyl-CoA oxidase: ACOX3 (104614160), 104623890.
2) (2E,6Z,9Z,12Z,15Z,18Z,21Z)-Tetracosaheptaenoyl-CoA => (3R,6Z,9Z,12Z,15Z,18Z,21Z)-3-Hydroxytetracosahexaenoyl-CoA. (3R,6Z,9Z,12Z,15Z,18Z,21Z)-3-Hydroxytetracosahexaenoyl-CoA <=> (2E,6Z,9Z,12Z,15Z,18Z,21Z)-Tetracosaheptaenoyl-CoA + H2O (R07935, EC 4.2.1.119). Catalysed by (3R)-3-hydroxyacyl-CoA dehydrogenase / 3a,7a,12a-trihydroxy-5b-cholest-24-enoyl-CoA hydratase / enoyl-CoA hydratase 2: HSD17B4 (104618021).
3) (3R,6Z,9Z,12Z,15Z,18Z,21Z)-3-Hydroxytetracosahexaenoyl-CoA => (6Z,9Z,12Z,15Z,18Z,21Z)-3-Oxotetracosahexaenoyl-CoA. (3R,6Z,9Z,12Z,15Z,18Z,21Z)-3-Hydroxytetracosahexaenoyl-CoA + NAD+ <=> (6Z,9Z,12Z,15Z,18Z,21Z)-3-Oxotetracosahexaenoyl-CoA + NADH + H+ (R07936, EC 1.1.1.-). Catalysed by (3R)-3-hydroxyacyl-CoA dehydrogenase / 3a,7a,12a-trihydroxy-5b-cholest-24-enoyl-CoA hydratase / enoyl-CoA hydratase 2: HSD17B4.
4) (6Z,9Z,12Z,15Z,18Z,21Z)-3-Oxotetracosahexaenoyl-CoA => (4Z,7Z,10Z,13Z,16Z,19Z)-Docosahexaenoyl-CoA. (4Z,7Z,10Z,13Z,16Z,19Z)-Docosahexaenoyl-CoA + Acetyl-CoA <=> CoA + (6Z,9Z,12Z,15Z,18Z,21Z)-3-Oxotetracosahexaenoyl-CoA (R07937, EC 2.3.1.16). Catalysed by acetyl-CoA acyltransferase 1: ACAA1 (104614408).
5) New starting compound: (6Z,9Z,12Z,15Z,18Z)-Tetracosapentaenoyl-CoA => (2E,6Z,9Z,12Z,15Z,18Z)-Tetracosahexaenoyl-CoA. (6Z,9Z,12Z,15Z,18Z)-Tetracosapentaenoyl-CoA + Oxygen <=> (2E,6Z,9Z,12Z,15Z,18Z)-Tetracosahexaenoyl-CoA + Hydrogen peroxide (R07950, EC 1.3.3.6). Catalysed by acyl-CoA oxidase: ACOX3, 104623890.
6) (2E,6Z,9Z,12Z,15Z,18Z)-Tetracosahexaenoyl-CoA => (3R,6Z,9Z,12Z,15Z,18Z)-3-Hydroxytetracosapentaenoyl-CoA. (3R,6Z,9Z,12Z,15Z,18Z)-3-Hydroxytetracosapentaenoyl-CoA <=> (2E,6Z,9Z,12Z,15Z,18Z)-Tetracosahexaenoyl-CoA + H2O (R07951, EC 4.2.1.119). Catalysed by (3R)-3-hydroxyacyl-CoA dehydrogenase / 3a,7a,12a-trihydroxy-5b-cholest-24-enoyl-CoA hydratase / enoyl-CoA hydratase 2: HSD17B4.
7) (3R,6Z,9Z,12Z,15Z,18Z)-3-Hydroxytetracosapentaenoyl-CoA => (6Z,9Z,12Z,15Z,18Z)-3-Oxotetracosapentaenoyl-CoA. (3R,6Z,9Z,12Z,15Z,18Z)-3-Hydroxytetracosapentaenoyl-CoA + NAD+ <=> (6Z,9Z,12Z,15Z,18Z)-3-Oxotetracosapentaenoyl-CoA + NADH + H+ (R07952, EC 1.1.1.-). Catalysed by (3R)-3-hydroxyacyl-CoA dehydrogenase / 3a,7a,12a-trihydroxy-5b-cholest-24-enoyl-CoA hydratase / enoyl-CoA hydratase 2: HSD17B4.
8) (6Z,9Z,12Z,15Z,18Z)-3-Oxotetracosapentaenoyl-CoA => (4Z,7Z,10Z,13Z,16Z)-Docosapentaenoyl-CoA. (4Z,7Z,10Z,13Z,16Z)-Docosapentaenoyl-CoA + Acetyl-CoA <=> CoA + (6Z,9Z,12Z,15Z,18Z)-3-Oxotetracosapentaenoyl-CoA (R07953, EC 2.3.1.16). Catalysed by acetyl-CoA acyltransferase 1: ACAA1.

[Further reactions]
* (4Z,7Z,10Z,13Z,16Z,19Z)-Docosahexaenoyl-CoA => (4Z,7Z,10Z,13Z,16Z,19Z)-Docosahexaenoic acid. (4Z,7Z,10Z,13Z,16Z,19Z)-Docosahexaenoyl-CoA + H2O <=> CoA + (4Z,7Z,10Z,13Z,16Z,19Z)-Docosahexaenoic acid (R08180, EC 3.1.2.2). Catalysed by acyl-coenzyme A thioesterase 1/2/4: 104616528, 104621272, 104618344.
* Palmitoyl-CoA => Hexadecanoic acid. Palmitoyl-CoA + H2O <=> CoA + Hexadecanoic acid (R01274, EC 3.1.2.2). Catalysed by acyl-coenzyme A thioesterase 1/2/4: 104616528, 104621272, 104618344; acyl-coenzyme A thioesterase 7: ACOT7 (104617575).
* Palmitoyl-CoA => 3-Oxostearoyl-CoA + CO2 + CoA. Malonyl-CoA + Palmitoyl-CoA <=> 3-Oxostearoyl-CoA + CoA + CO2 (R07758, EC 2.3.1.199). Catalysed by elongation of very long chain fatty acids protein 6: ELOVL6 (104617513).
* 3-Oxostearoyl-CoA + NADPH + H+ => NADP+ + 3-Hydroxyoctadecanoyl-CoA. 3-Oxostearoyl-CoA + NADPH + H+ <=> 3-Hydroxyoctadecanoyl-CoA + NADP+ (R07759, EC 1.1.1.330). Catalysed by 17beta-estradiol 17-dehydrogenase / very-long-chain 3-oxoacyl-CoA reductase: HSD17B12 (104619732).
* 3-Hydroxyoctadecanoyl-CoA => (2E)-Octadecenoyl-CoA. 3-Hydroxyoctadecanoyl-CoA <=> (2E)-Octadecenoyl-CoA + H2O (R07760, EC 4.2.1.134). Catalysed by very-long-chain (3R)-3-hydroxyacyl-CoA dehydratase: HACD1 (104620345), HACD3 (104619313), HACD2 (104622919), HACD4 (104614033).
* NADPH + H+ + (2E)-Octadecenoyl-CoA => Stearoyl-CoA. (2E)-Octadecenoyl-CoA + NADPH + H+ <=> Stearoyl-CoA + NADP+ (R07761, EC 1.3.1.93). Catalysed by very-long-chain enoyl-CoA reductase: TECR (104621069).
* Stearoyl-CoA => Oleoyl-CoA. Stearoyl-CoA + 2 Ferrocytochrome b5 + Oxygen + 2 H+ <=> Oleoyl-CoA + 2 Ferricytochrome b5 + 2 H2O (R02222, EC 1.14.19.1). Catalysed by stearoyl-CoA desaturase (Delta-9 desaturase): SCD5 (104624320), SCD (104627579).
* Oleoyl-CoA => (9Z)-Octadecenoic acid. Oleoyl-CoA + H2O <=> CoA + (9Z)-Octadecenoic acid (R08176, EC 3.1.2.2). Catalysed by acyl-coenzyme A thioesterase 1/2/4: 104616528, 104621272, 104618344; acyl-coenzyme A thioesterase 7: ACOT7.
* Linoleoyl-CoA => gamma-Linolenoyl-CoA. Linoleoyl-CoA + 2 Ferrocytochrome b5 + Oxygen + 2 H+ <=> gamma-Linolenoyl-CoA + 2 Ferricytochrome b5 + 2 H2O (R03814, EC 1.14.19.3). Catalysed by acyl-CoA 6-desaturase (Delta-6 desaturase): 104623342.
* gamma-Linolenoyl-CoA => (6Z,9Z,12Z)-Octadecatrienoic acid. gamma-Linolenoyl-CoA + H2O <=> CoA + (6Z,9Z,12Z)-Octadecatrienoic acid (R08181, EC 3.1.2.2). Catalysed by acyl-coenzyme A thioesterase 1/2/4: 104616528, 104621272, 104618344; acyl-coenzyme A thioesterase 7: ACOT7.
* Linoleoyl-CoA => Linoleate. Linoleoyl-CoA + H2O <=> CoA + Linoleate (R08177, EC 3.1.2.2). Catalysed by acyl-coenzyme A thioesterase 1/2/4: 104616528, 104621272, 104618344; acyl-coenzyme A thioesterase 7: ACOT7.
* (9Z,12Z,15Z)-Octadecatrienoyl-CoA => (6Z,9Z,12Z,15Z)-Octadecatetraenoyl-CoA. (9Z,12Z,15Z)-Octadecatrienoyl-CoA + 2 Ferrocytochrome b5 + Oxygen + 2 H+ <=> (6Z,9Z,12Z,15Z)-Octadecatetraenoyl-CoA + 2 Ferricytochrome b5 + 2 H2O (R07933, EC 1.14.19.3). Catalysed by acyl-CoA 6-desaturase (Delta-6 desaturase): 104623342.
* (9Z,12Z,15Z)-Octadecatrienoyl-CoA => (9Z,12Z,15Z)-Octadecatrienoic acid. (9Z,12Z,15Z)-Octadecatrienoyl-CoA + H2O <=> CoA + (9Z,12Z,15Z)-Octadecatrienoic acid (R08178, EC 3.1.2.2). Catalysed by acyl-coenzyme A thioesterase 1/2/4: 104616528, 104621272, 104618344; acyl-coenzyme A thioesterase 7: ACOT7.
* Oleoyl-CoA => (6Z,9Z)-Octadecadienoyl-CoA. Oleoyl-CoA + 2 Ferrocytochrome b5 + Oxygen + 2 H+ <=> (6Z,9Z)-Octadecadienoyl-CoA + 2 Ferricytochrome b5 + 2 H2O (R12167, EC 1.14.19.3). Catalysed by acyl-CoA 6-desaturase (Delta-6 desaturase): 104623342.
* Stearoyl-CoA => Octadecanoic acid. Stearoyl-CoA + H2O <=> CoA + Octadecanoic acid (R08174, EC 3.1.2.2). Catalysed by acyl-coenzyme A thioesterase 1/2/4: 104616528, 104621272, 104618344; acyl-coenzyme A thioesterase 7: ACOT7.
* Eicosanoyl-CoA => Icosanoic acid. Eicosanoyl-CoA + H2O <=> CoA + Icosanoic acid (R08175, EC 3.1.2.2). Catalysed by acyl-coenzyme A thioesterase 1/2/4: 104616528, 104621272, 104618344.
* (9Z,12Z,15Z,18Z,21Z)-Tetracosapentaenoyl-CoA => (6Z,9Z,12Z,15Z,18Z,21Z)-Tetracosahexaenoyl-CoA. (9Z,12Z,15Z,18Z,21Z)-Tetracosapentaenoyl-CoA + 2 Ferrocytochrome b5 + Oxygen + 2 H+ <=> (6Z,9Z,12Z,15Z,18Z,21Z)-Tetracosahexaenoyl-CoA + 2 Ferricytochrome b5 + 2 H2O (R11110, EC 1.14.19.3). Catalysed by acyl-CoA 6-desaturase (Delta-6 desaturase): 104623342.
* (9Z,12Z,15Z,18Z)-Tetracosatetraenoyl-CoA => (6Z,9Z,12Z,15Z,18Z)-Tetracosapentaenoyl-CoA. (9Z,12Z,15Z,18Z)-Tetracosatetraenoyl-CoA + 2 Ferrocytochrome b5 + Oxygen + 2 H+ <=> (6Z,9Z,12Z,15Z,18Z)-Tetracosapentaenoyl-CoA + 2 Ferricytochrome b5 + 2 H2O (R11111, EC 1.14.19.3). Catalysed by acyl-CoA 6-desaturase (Delta-6 desaturase): 104623342.
* Icosenoyl-CoA => (8Z,11Z)-Icosadienoyl-CoA. Icosenoyl-CoA + 2 Ferrocytochrome b5 + Oxygen + 2 H+ <=> (8Z,11Z)-Icosadienoyl-CoA + 2 Ferricytochrome b5 + 2 H2O (R12168, EC 1.14.19.3). Catalysed by acyl-CoA 6-desaturase (Delta-6 desaturase): 104623342.
* (8Z,11Z)-Icosadienoyl-CoA => (5Z,8Z,11Z)-Icosatrienoyl-CoA. (8Z,11Z)-Icosadienoyl-CoA + 2 Ferrocytochrome b5 + Oxygen + 2 H+ <=> (5Z,8Z,11Z)-Icosatrienoyl-CoA + 2 Ferricytochrome b5 + 2 H2O (R12169, EC 1.14.19.44). Catalysed by acyl-CoA (8-3)-desaturase (Delta-5 desaturase): 104627919, 104627920, 104619104.
* (11Z,14Z,17Z)-Icosatrienoyl-CoA => (8Z,11Z,14Z,17Z)-Icosatetraenoyl-CoA. (11Z,14Z,17Z)-Icosatrienoyl-CoA + 2 Ferrocytochrome b5 + Oxygen + 2 H+ <=> (8Z,11Z,14Z,17Z)-Icosatetraenoyl-CoA + 2 Ferricytochrome b5 + 2 H2O (R12170, EC 1.14.19.3). Catalysed by acyl-CoA 6-desaturase (Delta-6 desaturase): 104623342.
* (8Z,11Z,14Z,17Z)-Icosatetraenoyl-CoA => (5Z,8Z,11Z,14Z,17Z)-Icosapentaenoyl-CoA. (8Z,11Z,14Z,17Z)-Icosatetraenoyl-CoA + 2 Ferrocytochrome b5 + Oxygen + 2 H+ <=> (5Z,8Z,11Z,14Z,17Z)-Icosapentaenoyl-CoA + 2 Ferricytochrome b5 + 2 H2O (R11060, EC 1.14.19.44). Catalysed by acyl-CoA (8-3)-desaturase (Delta-5 desaturase): 104627919, 104627920, 104619104.
* (5Z,8Z,11Z,14Z,17Z)-Icosapentaenoyl-CoA => (5Z,8Z,11Z,14Z,17Z)-Icosapentaenoic acid. (5Z,8Z,11Z,14Z,17Z)-Icosapentaenoyl-CoA + H2O <=> CoA + (5Z,8Z,11Z,14Z,17Z)-Icosapentaenoic acid (R08179, EC 3.1.2.2). Catalysed by acyl-coenzyme A thioesterase 1/2/4: 104616528, 104621272, 104618344.
* (11Z,14Z)-Icosadienoyl-CoA => 8,11,14-Eicosatrienoyl-CoA. (11Z,14Z)-Icosadienoyl-CoA + 2 Ferrocytochrome b5 + Oxygen + 2 H+ <=> 8,11,14-Eicosatrienoyl-CoA + 2 Ferricytochrome b5 + 2 H2O (R12171, EC 1.14.19.3). Catalysed by acyl-CoA 6-desaturase (Delta-6 desaturase): 104623342.
* 8,11,14-Eicosatrienoyl-CoA => Dihomo-gamma-linolenate. 8,11,14-Eicosatrienoyl-CoA + H2O <=> CoA + Dihomo-gamma-linolenate (R08182, EC 3.1.2.2). Catalysed by acyl-coenzyme A thioesterase 1/2/4: 104616528, 104621272, 104618344.
* 8,11,14-Eicosatrienoyl-CoA => Arachidonyl-CoA. 8,11,14-Eicosatrienoyl-CoA + 2 Ferrocytochrome b5 + Oxygen + 2 H+ <=> Arachidonyl-CoA + 2 Ferricytochrome b5 + 2 H2O (R11059, EC 1.14.19.44). Catalysed by acyl-CoA (8-3)-desaturase (Delta-5 desaturase): 104627919, 104627920, 104619104.
* Arachidonyl-CoA => Arachidonate. Arachidonyl-CoA + H2O <=> CoA + Arachidonate (R08183, EC 3.1.2.2). Catalysed by acyl-coenzyme A thioesterase 1/2/4: 104616528, 104621272, 104618344.
* Palmitoyl-CoA => Sapienoyl-CoA. Palmitoyl-CoA + 2 Ferrocytochrome b5 + Oxygen + 2 H+ <=> Sapienoyl-CoA + 2 Ferricytochrome b5 + 2 H2O (R12172, EC 1.14.19.3). Catalysed by acyl-CoA 6-desaturase (Delta-6 desaturase): 104623342.
* Palmitoyl-CoA => Palmitoleoyl-CoA. Palmitoyl-CoA + 2 Ferrocytochrome b5 + Oxygen + 2 H+ <=> Palmitoleoyl-CoA + 2 Ferricytochrome b5 + 2 H2O (R12173, EC 1.14.19.1). Catalysed by stearoyl-CoA desaturase (Delta-9 desaturase): SCD5, SCD.

[Other genes on the map]
* ELOVL1 (104622172): elongation of very long chain fatty acids protein 1 isoform X1 [K10247; EC 2.3.1.199]
* ELOVL2 (104614582): elongation of very long chain fatty acids protein 2 [K10205; EC 2.3.1.199]
* ELOVL4 (104617811): elongation of very long chain fatty acids protein 4 [K10249; EC 2.3.1.199]
* ELOVL5 (104621907): elongation of very long chain fatty acids protein 5 [K10244; EC 2.3.1.199]
* ELOVL7 (104622816): elongation of very long chain fatty acids protein 7 [K10250; EC 2.3.1.199]

[Modules complete in this genome]
* Fatty acid elongation in endoplasmic reticulum (M00415)
* beta-Oxidation, peroxisome, VLCFA (M00861)
